Vesicle trafficking > post-Golgi trafficking > coat protein recruiting
Davidia involucrata, MapMan bin assignment (PLAZA 5.0)

Identifier: 22.3.2
Parent bin: Vesicle trafficking > post-Golgi trafficking
Child terms with annotated genes: Vesicle trafficking > post-Golgi trafficking > coat protein recruiting > ARF-GTPase (7); Vesicle trafficking > post-Golgi trafficking > coat protein recruiting > ARF-GTPase guanyl-nucleotide exchange (11); Vesicle trafficking > post-Golgi trafficking > coat protein recruiting > ARF-GTPase activation (19)

Vesicle trafficking > post-Golgi trafficking > coat protein recruiting > ARF-GTPase (7):
Dinv44600, Dinv24835, Dinv14064, Dinv17264, Dinv41280, Dinv30923, Dinv29166

Vesicle trafficking > post-Golgi trafficking > coat protein recruiting > ARF-GTPase guanyl-nucleotide exchange (11):
Dinv00072, Dinv11504, Dinv14186, Dinv21583, Dinv25491, Dinv32382, Dinv39093, Dinv39094, Dinv41589, Dinv42440, Dinv43721

Vesicle trafficking > post-Golgi trafficking > coat protein recruiting > ARF-GTPase activation (19):
Dinv15711, Dinv06415, Dinv25217, Dinv23612, Dinv04756, Dinv40505, Dinv22368, Dinv28960, Dinv34962, Dinv19303, Dinv37037, Dinv18410, Dinv17891, Dinv13730, Dinv08339, Dinv23215, Dinv35626, Dinv37198, Dinv39807
